Organism: Kribbella flavida DSM 17836, genome GCF_000024345.1 (Actinomycetota); 7 of 16 orthologous groups of one pathway present.

- RpoA, DNA-directed RNA polymerase, alpha subunit/40 kD subunit (COG0202): KFLA_RS30275 (WP_012923657.1, 341 aa)
- RpoB, DNA-directed RNA polymerase, beta subunit/140 kD subunit (COG0085): KFLA_RS30495 (WP_012923699.1, 1160 aa)
- RpoC, DNA-directed RNA polymerase, beta' subunit/160 kD subunit (COG0086): KFLA_RS30490 (WP_012923698.1, 1286 aa)
- RpoD, DNA-directed RNA polymerase, sigma subunit (sigma70/sigma32) (COG0568): KFLA_RS12425 (WP_012920142.1, 301 aa), KFLA_RS16955 (WP_085956223.1, 319 aa), KFLA_RS17040 (WP_012921043.1, 442 aa)
- RpoE, DNA-directed RNA polymerase specialized sigma subunit, sigma24 family (COG1595): KFLA_RS00385 (WP_012917762.1, 164 aa), KFLA_RS00760 (WP_012917837.1, 184 aa), KFLA_RS00910 (WP_012917867.1, 164 aa), KFLA_RS01180 (WP_012917921.1, 307 aa), KFLA_RS01190 (WP_012917923.1, 289 aa), KFLA_RS01665 (WP_012918016.1, 181 aa), KFLA_RS01685 (WP_012918020.1, 172 aa), KFLA_RS02295 (WP_012918139.1, 166 aa), KFLA_RS02630 (WP_012918204.1, 314 aa), KFLA_RS04200 (WP_012918513.1, 169 aa), KFLA_RS05170 (WP_012918711.1, 176 aa), KFLA_RS05355 (WP_012918747.1, 314 aa), KFLA_RS05675 (WP_012918811.1, 335 aa), KFLA_RS05720 (WP_041289165.1, 292 aa), KFLA_RS05730 (WP_012918822.1, 337 aa), KFLA_RS06810 (WP_012919037.1, 179 aa), KFLA_RS06930 (WP_012919060.1, 164 aa), KFLA_RS07195 (WP_012919115.1, 166 aa), KFLA_RS07280 (WP_148256565.1, 207 aa), KFLA_RS07350 (WP_012919145.1, 318 aa), KFLA_RS08230 (WP_012919318.1, 307 aa), KFLA_RS08400 (WP_012919353.1, 166 aa), KFLA_RS10205 (WP_012919707.1, 320 aa), KFLA_RS10640 (WP_012919793.1, 169 aa), KFLA_RS11805 (WP_237706777.1, 164 aa), KFLA_RS11970 (WP_148256613.1, 169 aa), KFLA_RS12085 (WP_012920072.1, 180 aa), KFLA_RS12985 (WP_012920250.1, 172 aa), KFLA_RS13250 (WP_012920301.1, 304 aa), KFLA_RS13725 (WP_012920394.1, 323 aa), KFLA_RS13920 (WP_012920433.1, 340 aa), KFLA_RS14030 (WP_049797335.1, 198 aa), KFLA_RS14065 (WP_012920462.1, 164 aa), KFLA_RS14205 (WP_237706805.1, 184 aa), KFLA_RS15075 (WP_158307283.1, 170 aa), KFLA_RS15955 (WP_148256653.1, 208 aa), KFLA_RS16160 (WP_012920876.1, 178 aa), KFLA_RS16545 (WP_148256657.1, 96 aa), KFLA_RS16740 (WP_012920986.1, 206 aa), KFLA_RS17925 (WP_012921223.1, 297 aa), KFLA_RS18765 (WP_012921388.1, 199 aa), KFLA_RS18815 (WP_237706538.1, 172 aa), KFLA_RS18820 (WP_049797375.1, 88 aa), KFLA_RS19260 (WP_012921486.1, 294 aa), KFLA_RS19465 (WP_012921526.1, 177 aa), KFLA_RS19935 (WP_012921617.1, 171 aa), KFLA_RS20095 (WP_012921649.1, 164 aa), KFLA_RS20660 (WP_012921759.1, 199 aa), KFLA_RS20810 (WP_012921787.1, 202 aa), KFLA_RS21640 (WP_202797006.1, 214 aa), KFLA_RS21985 (WP_012922016.1, 324 aa), KFLA_RS22065 (WP_148256700.1, 190 aa), KFLA_RS22180 (WP_012922054.1, 173 aa), KFLA_RS22715 (WP_012922158.1, 313 aa), KFLA_RS23365 (WP_012922287.1, 169 aa), KFLA_RS23385 (WP_012922291.1, 173 aa), KFLA_RS23705 (WP_012922355.1, 150 aa), KFLA_RS24925 (WP_012922599.1, 224 aa), KFLA_RS25860 (WP_012922785.1, 205 aa), KFLA_RS25970 (WP_012922806.1, 314 aa), KFLA_RS26115 (WP_012922835.1, 320 aa), KFLA_RS26290 (WP_012922873.1, 161 aa), KFLA_RS26605 (WP_237706603.1, 171 aa), KFLA_RS26775 (WP_012922970.1, 171 aa), KFLA_RS26975 (WP_012923005.1, 296 aa), KFLA_RS27185 (WP_041289505.1, 241 aa), KFLA_RS27645 (WP_012923135.1, 181 aa), KFLA_RS28395 (WP_012923282.1, 176 aa), KFLA_RS28695 (WP_012923340.1, 164 aa), KFLA_RS29915 (WP_012923585.1, 206 aa), KFLA_RS30255 (WP_012923653.1, 177 aa), KFLA_RS31160 (WP_012923830.1, 205 aa), KFLA_RS31700 (WP_041289570.1, 180 aa), KFLA_RS31710 (WP_012923934.1, 192 aa), KFLA_RS31965 (WP_012923984.1, 183 aa), KFLA_RS32220 (WP_012924035.1, 332 aa), KFLA_RS32845 (WP_012924158.1, 167 aa), KFLA_RS32860 (WP_012924162.1, 187 aa), KFLA_RS33095 (WP_012924205.1, 186 aa), KFLA_RS33125 (WP_237706653.1, 184 aa), KFLA_RS35085 (WP_012924600.1, 237 aa), KFLA_RS35960 (WP_049797438.1, 788 aa), KFLA_RS38845 (WP_237706816.1, 111 aa)
- RpoZ, DNA-directed RNA polymerase, subunit K/omega (COG1758): KFLA_RS21505 (WP_012921921.1, 104 aa)
- FliA, DNA-directed RNA polymerase specialized sigma subunit (COG1191): KFLA_RS03465 (WP_012918372.1, 275 aa), KFLA_RS04485 (WP_049797522.1, 265 aa), KFLA_RS09495 (WP_012919570.1, 272 aa), KFLA_RS20950 (WP_012921813.1, 269 aa), KFLA_RS25790 (WP_012922771.1, 264 aa)
Not found in this genome: RpoE (COG3343), RpoEps (COG5503), RpoF (COG1460), RpoN (COG1508), RPB5 (COG2012), RPB7 (COG1095), RPB9 (COG1594), RPB11 (COG1761), RPC10 (COG1996)

Pathway or system: RNA polymerase.
